# Protein biosynthesis > ribosome biogenesis > large ribosomal subunit (LSU) > LSU proteome > component RPL27a

Organism: Utricularia gibba
Source: MapMan bin assignment (PLAZA 5.0)

Genes assigned to this bin (3):
- unitig_22.g6290
- unitig_26.g9613
- unitig_8.g3061

Identifier: 17.1.2.1.28
Parent bin: Protein biosynthesis > ribosome biogenesis > large ribosomal subunit (LSU) > LSU proteome
